Regulon: L484_026782 targets
Species: Morus notabilis
Database: PlantRegMap
Method: promoter scan with the factor's binding motif, no further support

Genes with the motif in their promoter (342):
L484_027607, L484_013716, L484_014198, L484_021041, L484_014344, L484_017535, L484_013395, L484_006147, L484_007064, L484_009390, L484_015148, L484_021525, L484_003691, L484_014005, L484_022836, L484_000547, L484_010802, L484_021524, L484_021915, L484_001413, L484_025537, L484_008505, L484_007108, L484_009607, L484_008985,
L484_009918, L484_000937, L484_027962, L484_001698, L484_021827, L484_010632, GDSL, L484_019515, L484_014366, L484_007100, L484_015660, L484_003539, L484_016310, L484_026835, L484_013927, L484_012357, L484_012356, L484_023760, L484_019793, L484_008055, L484_006370, L484_004921, L484_019156, L484_025551, L484_015391,
L484_004384, L484_025562, L484_026811, L484_012787, L484_012064, L484_006642, L484_023758, L484_006982, L484_014049, L484_002144, L484_025499, L484_025866, L484_012698, L484_004831, L484_014446, L484_009694, L484_009445, L484_021480, L484_025798, L484_012116, L484_027321, L484_003005, L484_010852, L484_018710, L484_003165,
L484_027496, L484_003704, L484_022582, L484_013925, L484_027237, L484_024032, L484_000551, L484_012828, L484_009031, L484_002498, L484_023935, L484_014873, L484_002407, L484_003255, L484_002433, L484_021863, L484_017271, L484_001325, L484_008555, L484_027872, L484_013342, L484_001087, L484_027137, L484_018976, L484_007286,
L484_006403, L484_009438, L484_026783, L484_027925, L484_009002, L484_023061, L484_023567, L484_019694, L484_004489, L484_003657, L484_011900, L484_018899, L484_015706, L484_026280, L484_005973, L484_015014, L484_009774, L484_016711, L484_002889, L484_002270, L484_020887, L484_007452, L484_007904, L484_004981, L484_008970,
L484_026836, L484_010233, L484_023235, L484_024630, L484_028027, L484_014669, L484_008454, L484_007185, L484_017479, L484_005098, L484_026887, L484_010998, L484_003507, L484_015821, L484_025345, L484_012336, L484_000210, L484_007812, L484_010149, L484_021290, L484_010298, L484_009921, L484_007694, L484_021080, L484_015235,
L484_006218, L484_018034, L484_015897, L484_011137, L484_027229, L484_025241, L484_023598, L484_016627, L484_014633, L484_007680, L484_004982, L484_008273, L484_024403, L484_003715, L484_011071, L484_016379, L484_015070, L484_010790, L484_004161, L484_007816, L484_014348, L484_008749, L484_011889, L484_015420, L484_017911,
L484_006609, L484_022048, L484_024576, L484_022797, L484_007384, L484_021866, L484_021348, L484_007659, L484_016476, L484_027817, L484_007850, L484_023265, L484_006371, L484_026879, L484_020742, L484_001111, L484_015351, L484_004924, L484_001416, L484_008342, L484_019072, L484_018199, L484_012170, L484_022969, L484_027668,
L484_004959, L484_010232, L484_011734, L484_015332, L484_014837, L484_027751, L484_007158, L484_004771, L484_011440, L484_025022, L484_009256, L484_012112, L484_021071, L484_000277, OTU, L484_014034, L484_007191, L484_018666, L484_008004, L484_001699, L484_023943, L484_025285, L484_019767, L484_005089, L484_007499,
L484_023695, L484_020711, L484_028010, Elongation, L484_004106, L484_000870, L484_017913, L484_019021, L484_011379, L484_017105, L484_000526, L484_013343, L484_011465, L484_005208, L484_008971, L484_009762, L484_028065, L484_010329, L484_003129, L484_004490, L484_013214, L484_000030, L484_003195, L484_016293, L484_004655,
L484_020607, L484_014447, L484_010955, L484_026937, L484_000182, L484_011041, L484_016898, L484_027699, L484_013129, L484_019739, L484_025361, L484_008730, L484_027675, L484_018609, L484_001513, L484_011399, L484_009359, L484_001231, L484_022448, L484_000161, L484_023919, L484_025508, L484_027161, L484_014395, L484_013866,
L484_011487, L484_001330, L484_016970, L484_016475, L484_007457, L484_027429, L484_017646, L484_017671, L484_025694, L484_001860, L484_016533, L484_013868, L484_023738, L484_024745, L484_017761, L484_004449, L484_010072, L484_010509, L484_016235, L484_012869, L484_012569, L484_015434, L484_021961, L484_011304, L484_003858,
L484_006055, L484_023291, L484_027223, L484_020698, L484_006643, L484_002119, L484_009116, L484_024369, L484_015889, L484_006579, L484_010609, L484_004505, L484_023861, L484_007752, L484_009662, L484_010453, L484_010823, L484_016981, L484_012840, L484_017836, L484_009553, L484_026651, L484_016622, L484_007742, L484_007728,
L484_025839, L484_007105, L484_004164, L484_023425, L484_023749, L484_010219, L484_000968, L484_001290, L484_007591, L484_015910, L484_012113, L484_027667, L484_026331, L484_014477, L484_007568, L484_014679, L484_002050
